Organism: Echinochloa crus-galli

Inferred computationally, by protein orthology, from the curated rice pathway; names of forms and residue numbers follow that pathway's proteins.

Steps:

Step 1. 4-(2'-carboxyphenyl)-4-oxobutyryl-CoA->coenzyme A+1,4-dihydroxy-2-naphthoate
4-(2'-carboxyphenyl)-4-oxobutyryl-CoA [cytoplasm] → CoA-SH [plastid stroma] + 1,4-dihydroxy-2-naphthoate [plastid stroma]
Catalyst: Homologues of enoyl-CoA hydratase/isomerase family protein (LOC_OS01G47350.1) [plastid stroma]
Where:
  CoA-SH = coenzyme A(4-)
  1,4-dihydroxy-2-naphthoate = 1,4-dihydroxy-2-naphthoic acid
  Homologues of enoyl-CoA hydratase/isomerase family protein (LOC_OS01G47350.1) = any of scaffold15.59, scaffold214.144, scaffold18.820

Genes (3): scaffold15.59, scaffold18.820, scaffold214.144

Pathway: Phylloquinone biosynthesis
Plant Reactome R-ECG-1119498; GO: phylloquinone biosynthetic process (GO:0042372)

Part of: Cofactor biosyntheses